Murein Biosynthesis in Cobetia marina JCM 21022
Subsystem of EMBL GEMs Cobetia marina JCM 21022, a genome-scale metabolic model of Cobetia marina JCM 21022. It holds 11 reactions and 6 genes.
The model file names no subsystems; reactions are grouped by the subsystem or pathway that their identifiers have in BiGG, VMH, KEGG or MetaCyc, so a group may be only a fragment of its pathway.

1. Murein D,D-carboxypeptidase (murein5p3p) (periplasm) (MDDCP5pp), EC 3.4.16.4
   H2O + Two linked disacharide pentapeptide and tripeptide murein units (uncrosslinked, middle of chain) -> D-Alanine + Two linked disacharide tetrapeptide and tripeptide murein units (uncrosslinked, middle of chain)  (periplasm)
   Genes: dacB [WP_084207856_1] or BFX80_RS13325 [WP_084209159_1]

2. Murein L,D-carboxypeptidase (murein4p3p) (periplasm) (MLDCP2Bpp), EC 3.4.17.13
   H2O + Two linked disacharide tetrapeptide and tripeptide murein units (uncrosslinked, middle of chain) -> D-Alanine + Two linked disacharide tripeptide murein units (uncrosslinked, middle of chain)  (periplasm)

3. Murein polymerizing transglycosylase (MPTG)
   2 Undecaprenyl-diphospho-N-acetylmuramoyl-(N-acetylglucosamine)-L-ala-D-glu-meso-2,6-diaminopimeloyl-D-ala-D-ala [cytosol] -> 2 H+ [cytosol] + 2 Undecaprenyl diphosphate [cytosol] + Two linked disacharide pentapeptide murein units (uncrosslinked, middle of chain) [periplasm]
   Genes: BFX80_RS01845 [WP_084207836_1]

4. Murein crosslinking transpeptidase 1A:(A2pm->D-ala) (periplasm) (MCTP1App)
   Two linked disacharide pentapeptide murein units (uncrosslinked, middle of chain) -> D-Alanine + Two disacharide linked murein units, pentapeptide crosslinked tetrapeptide (A2pm->D-ala) (middle of chain)  (periplasm)
   Genes: BFX80_RS13870 [WP_077371671_1] or BFX80_RS01845 [WP_084207836_1] or mrdA [WP_084209161_1]

5. Murein D,D-carboxypeptidase (murein5px4p) (periplasm) (MDDCP1pp), EC 3.4.16.4
   H2O + Two disacharide linked murein units, pentapeptide crosslinked tetrapeptide (A2pm->D-ala) (middle of chain) -> D-Alanine + Two disacharide linked murein units, tetrapeptide corsslinked tetrapeptide (A2pm->D-ala) (middle of chain)  (periplasm)
   Genes: dacB [WP_084207856_1] or BFX80_RS13325 [WP_084209159_1]

6. Murein crosslinking transpeptidase 1B:(A2pm->A2pm) (periplasm) (MCTP1Bpp)
   Two linked disacharide pentapeptide murein units (uncrosslinked, middle of chain) -> D-Alanyl-D-alanine + Two disacharide linked murein units, pentapeptide corsslinked tripeptide (A2pm->A2pm) (middle of chain)  (periplasm)
   Genes: BFX80_RS01845 [WP_084207836_1]

7. Murein D,D-carboxypeptidase (murein5p5p) (periplasm) (MDDCP3pp), EC 3.4.16.4
   H2O + Two linked disacharide pentapeptide murein units (uncrosslinked, middle of chain) -> D-Alanine + Two linked disacharide pentapeptide and tetrapeptide murein units (uncrosslinked, middle of chain)  (periplasm)
   Genes: dacB [WP_084207856_1] or BFX80_RS13325 [WP_084209159_1]

8. Murein D,D-carboxypeptidase (murein5p4p) (periplasm) (MDDCP4pp), EC 3.4.16.4
   H2O + Two linked disacharide pentapeptide and tetrapeptide murein units (uncrosslinked, middle of chain) -> D-Alanine + Two linked disacharide tetrapeptide murein units (uncrosslinked, middle of chain)  (periplasm)
   Genes: dacB [WP_084207856_1] or BFX80_RS13325 [WP_084209159_1]

9. Murein polymerizing transglycosylase 2 (three linked units) (MPTG2)
   Undecaprenyl-diphospho-N-acetylmuramoyl-(N-acetylglucosamine)-L-ala-D-glu-meso-2,6-diaminopimeloyl-D-ala-D-ala [cytosol] + Two linked disacharide pentapeptide murein units (uncrosslinked, middle of chain) [periplasm] -> H+ [cytosol] + Undecaprenyl diphosphate [cytosol] + Three linked disacharide pentapeptide murein units (uncrosslinked, middle of chain) [periplasm]
   Genes: BFX80_RS01845 [WP_084207836_1] or mtgA [WP_084209354_1]

10. Murein crosslinking transpeptidase 1A:(A2pm->D-ala) (periplasm) (MCTP2App)
   Three linked disacharide pentapeptide murein units (uncrosslinked, middle of chain) -> 2 D-Alanine + Three disacharide linked murein units (pentapeptide crosslinked tetrapeptide (A2pm->D-ala) tetrapeptide corsslinked tetrapeptide (A2pm->D-ala)) (middle of chain)  (periplasm)
   Genes: BFX80_RS13870 [WP_077371671_1] or BFX80_RS01845 [WP_084207836_1] or mrdA [WP_084209161_1]

11. Murein D,D-carboxypeptidase (murein5px4px4p) (periplasm) (MDDCP2pp), EC 3.4.16.4
   H2O + Three disacharide linked murein units (pentapeptide crosslinked tetrapeptide (A2pm->D-ala) tetrapeptide corsslinked tetrapeptide (A2pm->D-ala)) (middle of chain) -> D-Alanine + Three disacharide linked murein units (tetrapeptide crosslinked tetrapeptide (A2pm->D-ala) & tetrapeptide corsslinked tetrapeptide (A2pm->D-ala)) (middle of chain)  (periplasm)
   Genes: dacB [WP_084207856_1] or BFX80_RS13325 [WP_084209159_1]

Genes: BFX80_RS13870, BFX80_RS01845, mrdA, dacB, BFX80_RS13325, mtgA